L-homocysteine biosynthesis in Paenibacillus curdlanolyticus YK9

Class: Amino-acid biosynthesis. Proteins placed by automatic annotation (unreviewed entries).

Sub-pathway: L-homocysteine from S-adenosyl-L-homocysteine
Step 1 of 1: adenosylhomocysteinase (EC 3.13.2.1). Genes: ahcY (PaecuDRAFT_0320, E0I3E5)
  S-adenosyl-L-homocysteine + H2O = L-homocysteine + adenosine [RHEA:21708]
